# MAPK signaling pathway - plant - Cucumis sativus (cucumber)
KEGG pathway csv04016
Organism: Cucumis sativus (cucumber) (Eukaryotes > Plants > Eudicots > Cucumber family)
The steps and any description are KEGG's general ones. This genome's genes are matched to them by orthology.
Class: Environmental Information Processing > Signal transduction

[Interactions and regulation (reference wiring, genes placed by orthology)]
* The complex of 101208746 [FLS2]/101215973 [FLS2] + 101216386 [BAK1]/101216389 [BAK1] indirectly activates 101218538 [MEKK1].
* 101218538 [MEKK1] activates 101204545 [MKK2]/101206374 [MKK2] by phosphorylation.
* 101204545 [MKK2]/101206374 [MKK2] activates 101214254 [MPK4]/101215189 [MPK4] by phosphorylation.
* 101214254 [MPK4]/101215189 [MPK4] activates 101206713 [MKS1]/101221642 [MKS1] by phosphorylation.
* 101206713 [MKS1]/101221642 [MKS1] activates WRKY38/WRKY23/101207158 [WRKY33].
* The complex of 101218538 [MEKK1] + 101208746 [FLS2]/101215973 [FLS2] + 101216386 [BAK1]/101216389 [BAK1] indirectly activates 101218538 [MEKK1].
* 101219669 [MKK4_5]/116405519 [MKK4_5] activates 101218538 [MEKK1] and TIPK/MPK6 by phosphorylation.
* TIPK/MPK6 activates 101207973 [VIP1]/101215277 [VIP1]/116404034 [VIP1] and CS-ACS1/CS-ACS2 by phosphorylation.
* TIPK/MPK6 indirectly activates WRKY18/WRKY26.
* 101207973 [VIP1]/101215277 [VIP1]/116404034 [VIP1] induces expression of 101209357 [PR1] group (101209357 [PR1], 101210746 [PR1], 101210987 [PR1], 101211073 [PR1], 101211237 [PR1], 101211323 [PR1], 101211487 [PR1], 101211573 [PR1], 101211732 [PR1], 101211811 [PR1], 101212539 [PR1], 101212774 [PR1], 101213016 [PR1], 105436021 [PR1], 116402141 [PR1], 116402142 [PR1]).
* 101223223 [OXI1] indirectly activates 101210301 [ndk]/101212831 [ndk]/101217169 [ndk], TIPK/MPK6 and 101209358 [ANP1]/101217427 [ANP1].
* 101209358 [ANP1]/101217427 [ANP1] activates 101219669 [MKK4_5]/116405519 [MKK4_5] by phosphorylation.
* 101210301 [ndk]/101212831 [ndk]/101217169 [ndk] activates TIPK/MPK6 by phosphorylation.
* 101207734 [TMEM222]/101222733 [TMEM222] activates CS-ERS/CS-ETR1/CS-ETR2.
* CS-ERS/CS-ETR1/CS-ETR2 activates CTR1/101208452 [CTR1].
* CTR1/101208452 [CTR1] indirectly inhibits 101217515 [EIN2].
* CTR1/101208452 [CTR1] inhibits 101203133 [MKK9] by phosphorylation.
* 101203133 [MKK9] activates TIPK/MPK6 by phosphorylation.
* TIPK/MPK6 activates 101206055 [EIN3] group (101206055 [EIN3], 101210347 [EIN3], 101210698 [EIN3], 101214396 [EIN3], 116406094 [EIN3], 116406095 [EIN3], 116406159 [EIN3]) by phosphorylation.
* 101206055 [EIN3] group induces expression of 101205053 [ERF1] group (101205053 [ERF1], 101206564 [ERF1], 101210326 [ERF1], 101220325 [ERF1]).
* 101205053 [ERF1] group induces expression of 101215088 [CHIB] group (101215088 [CHIB], 101215333 [CHIB], 101215573 [CHIB], 101216853 [CHIB], 101217090 [CHIB], 101222731 [CHIB], 105435940 [CHIB]).
* 101217978 [MKK3] activates 101213478 [MPK1_2]/101203896 [MPK7_14] by phosphorylation.
* 101213478 [MPK1_2]/101203896 [MPK7_14] indirectly induces expression of 101209357 [PR1] group.
* 101217978 [MKK3] activates MPK6 by phosphorylation.
* MPK6 inhibits 101205372 [MYC2]/101218165 [MYC2] by phosphorylation.
* 101205372 [MYC2]/101218165 [MYC2] represses expression of 101215088 [CHIB] group.
* 101218843 [XRN4] indirectly inhibits 101203915 [EBF1_2] group (101203915 [EBF1_2], 101207154 [EBF1_2], 101216639 [EBF1_2], 101220113 [EBF1_2]).
* 101203915 [EBF1_2] group inhibits 101206055 [EIN3] group by ubiquitination.
* PYL1 group (PYL1, 101204882 [PYL], 101206842 [PYL], 101208823 [PYL], 101210262 [PYL], 101210966 [PYL], 101211059 [PYL], 101214314 [PYL], 101216106 [PYL], 101218875 [PYL], 101219833 [PYL], 101221757 [PYL]) inhibits PP2C2 group (PP2C2, 101206634 [PP2C], 101206871 [PP2C], 101207918 [PP2C], 101214188 [PP2C], 101220173 [PP2C], 101220425 [PP2C]).
* PP2C2 group inhibits 101204472 [SNRK2] group (101204472 [SNRK2], 101206218 [SNRK2], 101206398 [SNRK2], 101207431 [SNRK2], 101207512 [SNRK2], 101209176 [SNRK2], 101209540 [SNRK2], 101210281 [SNRK2], 101210528 [SNRK2], 101210773 [SNRK2], 101214088 [SNRK2]) by dephosphorylation.
* 101204472 [SNRK2] group indirectly activates 101205351 [MAPKKK17_18] group (101205351 [MAPKKK17_18], 101205426 [MAPKKK17_18], 101208274 [MAPKKK17_18], 101210574 [MAPKKK17_18]).
* 101205351 [MAPKKK17_18] group activates 101217978 [MKK3].
* 101204545 [MKK2]/101206374 [MKK2] activates MPK6/101214254 [MPK4]/101215189 [MPK4] by phosphorylation.
* 101203816 [CALM] group (101203816 [CALM], 101205905 [CALM], 101212685 [CALM], 101218625 [CALM], 101219809 [CALM], 116405588 [CALM]) activates 101219068 [MPK8].
* 101219068 [MPK8] indirectly represses expression of 101206498 [RBOH] group (101206498 [RBOH], 101209614 [RBOH], 101212879 [RBOH], 101217969 [RBOH], 101218616 [RBOH], 101222495 [RBOH]).
* 101206498 [RBOH] group indirectly induces expression of 101223223 [OXI1].
* 101217978 [MKK3] activates 101219068 [MPK8] by phosphorylation.
* 101205081 [EPF1_2]/101215276 [EPF1_2] activates 101213139 [ER]/101214398 [ER].
* 101213139 [ER]/101214398 [ER] activates 101214961 [YDA]/101222716 [YDA].
* 101214961 [YDA]/101222716 [YDA] activates 101219669 [MKK4_5]/116405519 [MKK4_5] by phosphorylation.
* TIPK/MPK6 inhibits 101211617 [SPCH] by phosphorylation.

[Genes]
* 101208746: receptor kinase-like protein Xa21 [K13420; EC 2.7.11.1]
* 101215973: LRR receptor-like serine/threonine-protein kinase FLS2 [K13420; EC 2.7.11.1]
* 101216386: BRASSINOSTEROID INSENSITIVE 1-associated receptor kinase 1 [K13416; EC 2.7.10.1, 2.7.11.1]
* 101216389: BRASSINOSTEROID INSENSITIVE 1-associated receptor kinase 1 [K13416; EC 2.7.10.1, 2.7.11.1]
* 101218538: mitogen-activated protein kinase kinase kinase 1 [K13414; EC 2.7.11.25]
* 101204545: mitogen-activated protein kinase kinase 2 [K20603; EC 2.7.12.2]
* 101206374: mitogen-activated protein kinase kinase 2 [K20603; EC 2.7.12.2]
* 101214254: mitogen-activated protein kinase 4 [K20600; EC 2.7.11.24]
* 101215189: mitogen-activated protein kinase homolog MMK2 [K20600; EC 2.7.11.24]
* 101206713: protein MKS1 [K20725]
* 101221642: protein MKS1 [K20725]
* WRKY38 (101205221): probable WRKY transcription factor 33-like [K13424]
* WRKY23 (101205651): probable WRKY transcription factor 26 [K13424]
* 101207158: uncharacterized protein LOC101207158 [K13424]
* 101219669: LOW QUALITY PROTEIN: mitogen-activated protein kinase kinase 5 [K13413; EC 2.7.12.2]
* 116405519: LOW QUALITY PROTEIN: mitogen-activated protein kinase kinase 5-like [K13413; EC 2.7.12.2]
* TIPK (101202796): mitogen-activated protein kinase 3-like [K20536; EC 2.7.11.24]
* MPK6 (101204301): mitogen-activated protein kinase homolog MMK1 [K14512; EC 2.7.11.24]
* 101207973: transcription factor VIP1 [K20557]
* 101215277: transcription factor VIP1 [K20557]
* 116404034: LOW QUALITY PROTEIN: transcription factor VIP1-like [K20557]
* 101209357: basic form of pathogenesis-related protein 1 [K13449]
* 101210746: basic form of pathogenesis-related protein 1 [K13449]
* 101210987: pathogenesis-related protein 1A [K13449]
* 101211073: basic form of pathogenesis-related protein 1 [K13449]
* 101211237: basic form of pathogenesis-related protein 1 [K13449]
* 101211323: basic form of pathogenesis-related protein 1 [K13449]
* 101211487: basic form of pathogenesis-related protein 1 [K13449]
* 101211573: pathogenesis-related leaf protein 6 [K13449]
* 101211732: pathogenesis-related protein 1 [K13449]
* 101211811: pathogenesis-related protein 1 [K13449]
* 101212539: basic form of pathogenesis-related protein 1 [K13449]
* 101212774: pathogenesis-related protein 1 [K13449]
* 101213016: pathogenesis-related protein 1 [K13449]
* 105436021: basic form of pathogenesis-related protein 1 [K13449]
* 116402141: basic form of pathogenesis-related protein 1-like [K13449]
* 116402142: basic form of pathogenesis-related protein 1-like [K13449]
* WRKY18 (101217082): WRKY transcription factor 22-like [K13425]
* WRKY26 (101213208): WRKY transcription factor 22-like [K13426]
* CS-ACS1 (101211475): 1-aminocyclopropane-1-carboxylate synthase CMW33 [K20772; EC 4.4.1.14]
* CS-ACS2 (101212728): 1-aminocyclopropane-1-carboxylate synthase-like [K20772; EC 4.4.1.14]
* 101223223: serine/threonine-protein kinase OXI1 [K20714; EC 2.7.11.1]
* 101210301: nucleoside diphosphate kinase 3 [K00940; EC 2.7.4.6]
* 101212831: uncharacterized protein LOC101212831 [K00940; EC 2.7.4.6]
* 101217169: nucleoside diphosphate kinase [K00940; EC 2.7.4.6]
* 101209358: mitogen-activated protein kinase kinase kinase NPK1 isoform X1 [K20606; EC 2.7.11.25]
* 101217427: mitogen-activated protein kinase kinase kinase NPK1 [K20606; EC 2.7.11.25]
* 101217978: mitogen-activated protein kinase kinase 3 isoform X1 [K20607; EC 2.7.12.2]
* 101213478: mitogen-activated protein kinase homolog NTF3 [K20535; EC 2.7.11.24]
* 101203896: mitogen-activated protein kinase 7 [K20537; EC 2.7.11.24]
* CS-ERS (101205786): ethylene response sensor 1 [K14509; EC 2.7.13.-]
* CS-ETR1 (101213479): ethylene receptor 1 [K14509; EC 2.7.13.-]
* CS-ETR2 (101213967): ethylene receptor 2 precursor [K14509; EC 2.7.13.-]
* 101208452: serine/threonine-protein kinase CTR1 [K14510; EC 2.7.11.1]
* CTR1 (101208800): serine/threonine-protein kinase CTR1 [K14510; EC 2.7.11.1]
* 101207734: protein REVERSION-TO-ETHYLENE SENSITIVITY1 isoform X2 [K20726]
* 101222733: protein RTE1-HOMOLOG isoform X2 [K20726]
* 101205642: copper-transporting ATPase RAN1 [K17686; EC 7.2.2.8]
* 101214276: copper-transporting ATPase HMA4 isoform X2 [K17686; EC 7.2.2.8]
* 101214637: copper-transporting ATPase PAA2, chloroplastic [K17686; EC 7.2.2.8]
* 101214702: copper-transporting ATPase PAA1, chloroplastic isoform X1 [K17686; EC 7.2.2.8]
* HMA5.2 (101218801): probable copper-transporting ATPase HMA5 [K17686; EC 7.2.2.8]
* HMA5.1 (101220448): probable copper-transporting ATPase HMA5 [K17686; EC 7.2.2.8]
* 101203133: mitogen-activated protein kinase kinase 9 [K20604; EC 2.7.12.2]
* 101206055: protein ETHYLENE INSENSITIVE 3 [K14514]
* 101210347: ETHYLENE INSENSITIVE 3-like 3 protein isoform X1 [K14514]
* 101210698: putative ETHYLENE INSENSITIVE 3-like 4 protein [K14514]
* 101214396: ETHYLENE INSENSITIVE 3-like 1 protein [K14514]
* 116406094: putative ETHYLENE INSENSITIVE 3-like 4 protein [K14514]
* 116406095: putative ETHYLENE INSENSITIVE 3-like 4 protein [K14514]
* 116406159: LOW QUALITY PROTEIN: putative ETHYLENE INSENSITIVE 3-like 4 protein [K14514]
* 101217515: ethylene-insensitive protein 2 [K14513]
* 101203915: EIN3-binding F-box protein 1-like [K14515]
* 101207154: EIN3-binding F-box protein 1-like [K14515]
* 101216639: EIN3-binding F-box protein 1 [K14515]
* 101220113: EIN3-binding F-box protein 1 [K14515]
* 101218843: 5'-3' exoribonuclease 4 isoform X1 [K20553; EC 3.1.13.-]
* 101205053: ethylene-response factor C3 [K14516]
* 101206564: ethylene-response factor C3 [K14516]
* 101210326: ethylene-response factor C3 [K14516]
* 101220325: ethylene-response factor C3 [K14516]
* 101215088: endochitinase [K20547; EC 3.2.1.14]
* 101215333: chitinase 1 [K20547; EC 3.2.1.14]
* 101215573: endochitinase [K20547; EC 3.2.1.14]
* 101216853: probable inactive chitinase-like protein LaCIC [K20547; EC 3.2.1.14]
* 101217090: endochitinase [K20547; EC 3.2.1.14]
* 101222731: basic endochitinase C [K20547; EC 3.2.1.14]
* 105435940: endochitinase-like [K20547; EC 3.2.1.14]
* 101205372: transcription factor MYC2 [K13422]
* 101218165: transcription factor MYC2 [K13422]
* 101204882: abscisic acid receptor PYR1 [K14496]
* 101206842: abscisic acid receptor PYL4 [K14496]
* 101208823: abscisic acid receptor PYL8 [K14496]
* 101210262: abscisic acid receptor PYL5 [K14496]
* 101210966: abscisic acid receptor PYL12 [K14496]
* 101211059: abscisic acid receptor PYL3 [K14496]
* 101214314: abscisic acid receptor PYL2 [K14496]
* 101216106: abscisic acid receptor PYL4 [K14496]
* 101218875: abscisic acid receptor PYR1 [K14496]
* 101219833: abscisic acid receptor PYL4 [K14496]
* PYL1 (101221554): abscisic acid receptor PYL8 [K14496]
* 101221757: abscisic acid receptor PYL4 [K14496]
* PP2C2 (101203499): protein phosphatase 2C 16 [K14497; EC 3.1.3.16]
* 101206634: probable protein phosphatase 2C 75 [K14497; EC 3.1.3.16]
* 101206871: probable protein phosphatase 2C 24 [K14497; EC 3.1.3.16]
* 101207918: protein phosphatase 2C 53 isoform X1 [K14497; EC 3.1.3.16]
* 101214188: protein phosphatase 2C 51 [K14497; EC 3.1.3.16]
* 101220173: probable protein phosphatase 2C 6 [K14497; EC 3.1.3.16]
* 101220425: probable protein phosphatase 2C 24 [K14497; EC 3.1.3.16]
* 101204472: serine/threonine-protein kinase SRK2A [K14498; EC 2.7.11.1]
* 101206218: serine/threonine-protein kinase SAPK2 isoform X1 [K14498; EC 2.7.11.1]
* 101206398: serine/threonine-protein kinase SRK2I isoform X2 [K14498; EC 2.7.11.1]
* 101207431: serine/threonine-protein kinase SRK2A [K14498; EC 2.7.11.1]
* 101207512: serine/threonine-protein kinase SRK2E isoform X1 [K14498; EC 2.7.11.1]
* 101209176: serine/threonine-protein kinase SRK2E [K14498; EC 2.7.11.1]
* 101209540: serine/threonine-protein kinase SRK2G isoform X1 [K14498; EC 2.7.11.1]
* 101210281: serine/threonine-protein kinase SRK2F [K14498; EC 2.7.11.1]
* 101210528: serine/threonine-protein kinase SAPK7 isoform X1 [K14498; EC 2.7.11.1]
* 101210773: LOW QUALITY PROTEIN: serine/threonine-protein kinase SRK2H [K14498; EC 2.7.11.1]
* 101214088: serine/threonine-protein kinase SRK2H [K14498; EC 2.7.11.1]
* 101205351: mitogen-activated protein kinase kinase kinase 18 [K20716]
* 101205426: mitogen-activated protein kinase kinase kinase 18 [K20716]
* 101208274: mitogen-activated protein kinase kinase kinase 18 [K20716]
* 101210574: mitogen-activated protein kinase kinase kinase 18 [K20716]
* 101202931: catalase isozyme 1 [K03781; EC 1.11.1.6]
* 101216662: catalase isozyme 3 [K03781; EC 1.11.1.6]
* 105435392: catalase isozyme 1 [K03781; EC 1.11.1.6]
* 101219068: mitogen-activated protein kinase 9 [K20538; EC 2.7.11.24]
* 101203816: calmodulin-7 [K02183]
* 101205905: calmodulin [K02183]
* 101212685: calcium-binding protein CP1 [K02183]
* 101218625: calmodulin [K02183]
* 101219809: LOW QUALITY PROTEIN: calmodulin [K02183]
* 116405588: LOW QUALITY PROTEIN: calmodulin-7-like [K02183]
* 101206498: respiratory burst oxidase homolog protein B [K13447; EC 1.6.3.-, 1.11.1.-]
* 101209614: respiratory burst oxidase homolog protein C [K13447; EC 1.6.3.-, 1.11.1.-]
* 101212879: respiratory burst oxidase homolog protein A [K13447; EC 1.6.3.-, 1.11.1.-]
* 101217969: respiratory burst oxidase homolog protein F isoform X2 [K13447; EC 1.6.3.-, 1.11.1.-]
* 101218616: respiratory burst oxidase homolog protein E isoform X1 [K13447; EC 1.6.3.-, 1.11.1.-]
* 101222495: respiratory burst oxidase homolog protein A [K13447; EC 1.6.3.-, 1.11.1.-]
* 101205081: protein EPIDERMAL PATTERNING FACTOR 1 [K20729]
* 101215276: protein EPIDERMAL PATTERNING FACTOR 2 [K20729]
* 101213139: LRR receptor-like serine/threonine-protein kinase ERL1 [K20718; EC 2.7.11.1]
* 101214398: LRR receptor-like serine/threonine-protein kinase ERECTA [K20718; EC 2.7.11.1]
* 101214961: mitogen-activated protein kinase kinase kinase YODA [K20717; EC 2.7.11.25]
* 101222716: mitogen-activated protein kinase kinase kinase YODA [K20717; EC 2.7.11.25]
* 101211617: transcription factor SPEECHLESS [K20558]
